One subsystem of Chlorella Ohadii GEM (fayazsoleymani/c_ohadii_GEM), a genome-scale metabolic model of Chlorella ohadii: 33 reactions and 4 genes.

1. (1R)-hydroxy-(2R)-glutathionyl-1,2-dihydronaphthalene glutathione-lyase (epoxide-forming)
   (1R,2S)-Naphthalene 1,2-oxide + glutathione -> (1R)-Hydroxy-(2R)-glutathionyl-1,2-dihydronaphthalene  (cytoplasm)
   Genes: KAI7842899.1

2. (1R)-glutathionyl-(2R)-hydroxy-1,2-dihydronaphthalene glutathione-lyase (epoxide-forming)
   (1S,2R)-Naphthalene 1,2-oxide + glutathione -> (1R)-Glutathionyl-(2R)-hydroxy-1,2-dihydronaphthalene  (cytoplasm)
   Genes: KAI7842899.1

3. (1S)-hydroxy-(2S)-glutathionyl-1,2-dihydronaphthalene glutathione-lyase (epoxide-forming)
   (1S,2R)-Naphthalene 1,2-oxide + glutathione -> (1S)-Hydroxy-(2S)-glutathionyl-1,2-dihydronaphthalene  (cytoplasm)
   Genes: KAI7842899.1

4. 1-nitro-7-hydroxy-8-glutathionyl-7,8-dihydronaphthalene glutathione-lyase (epoxide-forming)
   1-Nitronaphthalene-7,8-oxide + glutathione -> 1-Nitro-7-hydroxy-8-glutathionyl-7,8-dihydronaphthalene  (cytoplasm)
   Genes: KAI7842899.1

5. 1-nitro-7-glutathionyl-8-hydroxy-7,8-dihydronaphthalene glutathione-lyase (epoxide-forming)
   1-Nitronaphthalene-7,8-oxide + glutathione -> 1-Nitro-7-glutathionyl-8-hydroxy-7,8-dihydronaphthalene  (cytoplasm)
   Genes: KAI7842899.1

6. 1-nitro-5-hydroxy-6-glutathionyl-5,6-dihydronaphthalene glutathione-lyase (epoxide-forming)
   1-Nitronaphthalene-5,6-oxide + glutathione -> 1-Nitro-5-hydroxy-6-glutathionyl-5,6-dihydronaphthalene  (cytoplasm)
   Genes: KAI7842899.1

7. 1-nitro-5-glutathionyl-6-hydroxy-5,6-dihydronaphthalene glutathione-lyase (epoxide-forming)
   1-Nitronaphthalene-5,6-oxide + glutathione -> 1-Nitro-5-glutathionyl-6-hydroxy-5,6-dihydronaphthalene  (cytoplasm)
   Genes: KAI7842899.1

8. 3,4-dihydro-3-hydroxy-4-S-glutathionyl bromobenzene glutathione-lyase (epoxide-forming)
   Bromobenzene-3,4-oxide + glutathione -> 3,4-Dihydro-3-hydroxy-4-S-glutathionyl bromobenzene  (cytoplasm)
   Genes: KAI7842899.1

9. 2,3-dihydro-2-S-glutathionyl-3-hydroxy bromobenzene glutathione-lyase (epoxide-forming)
   Bromobenzene-2,3-oxide + glutathione -> 2,3-Dihydro-2-S-glutathionyl-3-hydroxy bromobenzene  (cytoplasm)
   Genes: KAI7842899.1

10. 4,5-dihydro-4-hydroxy-5-S-glutathionyl-benzo[a]pyrene glutathione-lyase (epoxide-forming)
   benzo[a]pyrene-4,5-oxide + glutathione -> 4,5-Dihydro-4-hydroxy-5-S-glutathionyl-benzo[a]pyrene  (cytoplasm)
   Genes: KAI7842899.1

11. 7,8-dihydro-7-hydroxy-8-S-glutathionyl-benzo[a]pyrene hydrolase
   Benzo[a]pyrene-7,8-dihydrodiol + glutathione -> 7,8-Dihydro-7-hydroxy-8-S-glutathionyl-benzo[a]pyrene + H2O  (cytoplasm)
   Genes: KAI7842899.1

12. S-(2,2-dichloro-1-hydroxy)ethyl-glutathione 2,2-dichloroacetaldehyde-lyase (glutathione-forming)
   2,2-Dichloroacetaldehyde + glutathione -> S-(2,2-Dichloro-1-hydroxy)ethyl glutathione  (cytoplasm)
   Genes: KAI7842899.1

13. 1,1-dichloroethylene-epoxide:glutathione S-(chloroepoxyethyl)transferase [2-(S-glutathionyl)acetyl-chloride-forming]
   1,1-Dichloroethylene epoxide + glutathione -> 2-(S-Glutathionyl)acetyl chloride + HCl  (cytoplasm)
   Genes: KAI7842899.1

14. 2-(S-glutathionyl)acetyl-chloride:glutathione 2-(S-glutathionyl)acetyltransferase
   2-(S-Glutathionyl)acetyl chloride + glutathione -> 2-(S-Glutathionyl)acetyl glutathione + HCl  (cytoplasm)
   Genes: KAI7842899.1

15. chloroacetyl-chloride:glutathione S-chloroacetyltransferase
   Chloroacetyl chloride + glutathione -> S-(2-Chloroacetyl)glutathione + HCl  (cytoplasm)
   Genes: KAI7842899.1

16. trichloroethene:glutathione S-(1,2-dichlorovinyl)transferase
   glutathione + trichloroethene -> S-(1,2-Dichlorovinyl)glutathione + HCl  (cytoplasm)
   Genes: KAI7842899.1

17. trichloroethanol:NAD+ oxidoreductase
   chloral hydrate + NADH + H+ -> trichloroethanol + NAD+ + H2O  (cytoplasm)
   Genes: KAI7836929.1

18. 1,2-dibromoethane:glutathione ethylenetransferase (episulfonium-forming)
   1,2-dibromoethane + glutathione + H+ -> Glutathione episulfonium ion + 2 hydrogen bromide  (cytoplasm)
   Genes: KAI7842899.1

19. 2-bromoacetaldehyde:glutathione S-(formylmethyl)transferase
   2-Bromoacetaldehyde + glutathione -> S-(Formylmethyl)glutathione + hydrogen bromide  (cytoplasm)
   Genes: KAI7842899.1

20. glutathione-S-transferase
   Aflatoxin B1-exo-8,9-epoxide + glutathione -> Aflatoxin B1exo-8,9-epoxide-GSH  (cytoplasm)
   Genes: KAI7842899.1

21. R09412
   Aflatoxin B1 dialdehyde -> 1,2,3,4-Tetrahydro-alpha,7-dihydroxy-beta-(hydroxymethyl)-9-methoxy-3,4-dioxocyclopenta[c][1]benzopyran-6-propanal  (cytoplasm)
   Genes: KAI7840021.1

22. R09414
   1,2,3,4-Tetrahydro-alpha,7-dihydroxy-beta-(hydroxymethyl)-9-methoxy-3,4-dioxocyclopenta[c][1]benzopyran-6-propanal -> 6-[2,3-Dihydroxy-1-(hydroxymethyl)propyl]-1,2-dihydro-7-hydroxy-9-methoxy-cyclopenta[c][1]benzopyran-3,4-dione  (cytoplasm)
   Genes: KAI7840021.1

23. R09413
   Aflatoxin B1 dialdehyde -> alpha-(1,2-Dihydroxyethyl)-1,2,3,4-tetrahydro-7-hydroxy-9-methoxy-3,4-dioxocyclopenta[c][1]benzopyran-6-acetaldehyde  (cytoplasm)
   Genes: KAI7840021.1

24. R09415
   alpha-(1,2-Dihydroxyethyl)-1,2,3,4-tetrahydro-7-hydroxy-9-methoxy-3,4-dioxocyclopenta[c][1]benzopyran-6-acetaldehyde -> 6-[2,3-Dihydroxy-1-(hydroxymethyl)propyl]-1,2-dihydro-7-hydroxy-9-methoxy-cyclopenta[c][1]benzopyran-3,4-dione  (cytoplasm)
   Genes: KAI7840021.1

25. carbonyl reductase
   4-(N-nitrosomethylamino)-1-(3-pyridyl)butan-1-one + NADPH + H+ -> 4-(methylnitrosamino)-1-(3-pyridyl)-1-butanol + NADP+  (cytoplasm)
   Genes: KAI7844205.1

26. rxn04816
   (1R,2S)-Naphthalene 1,2-oxide -> 1-naphthol  (cytoplasm)

27. rxn04817
   (1S,2R)-Naphthalene 1,2-oxide -> 1-naphthol  (cytoplasm)

28. rxn04818
   (1R,2S)-Naphthalene 1,2-oxide -> 2-naphthol  (cytoplasm)

29. rxn04819
   (1S,2R)-Naphthalene 1,2-oxide -> 2-naphthol  (cytoplasm)

30. R09431
   4-[(Hydroxymethyl)nitrosoamino]-1-(3-pyridinyl)-1-butanone -> 4-(Nitrosoamino)-1-(3-pyridinyl)-1-butanone + formaldehyde  (cytoplasm)

31. R09432
   alpha-[3-[(Hydroxymethyl)nitrosoamino]propyl]-3-pyridinemethanol -> alpha-[3-(Nitrosoamino)propyl]-3-pyridinemethanol + formaldehyde  (cytoplasm)

32. R09433
   4-Hydroxy-4-(methylnitrosoamino)-1-(3-pyridinyl)-1-butanone -> N-Nitrosomethanamine + 4-oxo-4-(pyridin-3-yl)butanal  (cytoplasm)

33. R09434
   1-(Methylnitrosoamino)-4-(3-pyridinyl)-1,4-butanediol -> N-Nitrosomethanamine + 5-(3-Pyridyl)-2-hydroxytetrahydrofuran  (cytoplasm)

Subsystem: Metabolism of xenobiotics by cytochrome P450